Organism: Digitaria exilis
Source: MapMan bin assignment (PLAZA 5.0)

Genes assigned to this bin (7):
Dexi1B01G0019370, Dexi9A01G0020920, Dexi1A01G0031130, Dexi7B01G0013060, Dexi1B01G0030130, Dexi1A01G0020720, Dexi9B01G0020480

MapMan bin: Cell wall organisation > cutin and suberin > cuticular lipid formation > alkane-forming pathway > CER1-CER3 alkane-forming complex > aldehyde decarbonylase component CER1
Identifier: 21.9.1.7.1.1
Parent bin: Cell wall organisation > cutin and suberin > cuticular lipid formation > alkane-forming pathway > CER1-CER3 alkane-forming complex
